A KEGG organism pathway
Organism: Mycolicibacterium aurum (Prokaryotes > Bacteria > Actinomycetota > Mycolicibacterium)
Genes are placed on KEGG's reference pathway by orthology. The organism may not use every step.

## Reactions
- Formaldehyde => Formate. 2 Formaldehyde + H2O <=> Formate + Methanol (R00614, EC 1.2.98.1). Catalysed by formaldehyde dismutase / methanol dehydrogenase: thcE (NCTC10437_05223).
- 1,2-Dichloroethane => 2-Chloroethanol. 1,2-Dichloroethane + H2O <=> 2-Chloroethanol + Hydrochloric acid (R05284, EC 3.8.1.5). Catalysed by haloalkane dehalogenase: dhmA (NCTC10437_02223).
- Chloroacetaldehyde => Chloroacetic acid. Chloroacetaldehyde + NAD+ + H2O <=> Chloroacetic acid + NADH + H+ (R05286, EC 1.2.1.3). Catalysed by aldehyde dehydrogenase (NAD+): calB_1 (NCTC10437_00103), NCTC10437_00246, NCTC10437_01849, gbsA_2 (NCTC10437_02083), NCTC10437_02728, NCTC10437_03893, NCTC10437_04670, betB_3 (NCTC10437_04807), NCTC10437_04917.
- Chloroacetic acid => Glycolate. Chloroacetic acid + H2O <=> Glycolate + Hydrochloric acid (R05287, EC 3.8.1.2). Catalysed by 2-haloacid dehalogenase: hdl_IVa_1 (NCTC10437_00106), hdl_IVa_2 (NCTC10437_00917).
- trans-1,3-Dichloropropene => trans-3-Chloro-2-propene-1-ol. trans-1,3-Dichloropropene + H2O <=> trans-3-Chloro-2-propene-1-ol + Hydrochloric acid (R05367, EC 3.8.1.5). Catalysed by haloalkane dehalogenase: dhmA.
- trans-3-Chloro-2-propene-1-ol => trans-3-Chloroallyl aldehyde. trans-3-Chloro-2-propene-1-ol + NAD+ <=> trans-3-Chloroallyl aldehyde + NADH + H+ (R05233, EC 1.1.1.1). Catalysed by S-(hydroxymethyl)glutathione dehydrogenase / alcohol dehydrogenase: adhB (NCTC10437_01631), flhA_1 (NCTC10437_04924); alcohol dehydrogenase, propanol-preferring: adh_1 (NCTC10437_01182), NCTC10437_02802, adh_2 (NCTC10437_02971), adhT_3 (NCTC10437_03082).
- trans-3-Chloroallyl aldehyde => trans-3-Chloroacrylic acid. trans-3-Chloroallyl aldehyde + H2O <=> trans-3-Chloroacrylic acid + 2 H+ (R05237, EC 1.2.1.3). Catalysed by aldehyde dehydrogenase (NAD+): calB_1, NCTC10437_00246, NCTC10437_01849, gbsA_2, NCTC10437_02728, NCTC10437_03893, NCTC10437_04670, betB_3, NCTC10437_04917.
- cis-1,3-Dichloropropene => cis-3-Chloro-2-propene-1-ol. cis-1,3-Dichloropropene + H2O <=> cis-3-Chloro-2-propene-1-ol + Hydrochloric acid (R05368, EC 3.8.1.5). Catalysed by haloalkane dehalogenase: dhmA.
- cis-3-Chloro-2-propene-1-ol => cis-3-Chloroallyl aldehyde. cis-3-Chloro-2-propene-1-ol + NAD+ <=> cis-3-Chloroallyl aldehyde + NADH + H+ (R05234, EC 1.1.1.1). Catalysed by S-(hydroxymethyl)glutathione dehydrogenase / alcohol dehydrogenase: adhB, flhA_1; alcohol dehydrogenase, propanol-preferring: adh_1, NCTC10437_02802, adh_2, adhT_3.
- cis-3-Chloroallyl aldehyde => cis-3-Chloroacrylic acid. cis-3-Chloroallyl aldehyde + H2O <=> cis-3-Chloroacrylic acid + 2 H+ (R05238, EC 1.2.1.3). Catalysed by aldehyde dehydrogenase (NAD+): calB_1, NCTC10437_00246, NCTC10437_01849, gbsA_2, NCTC10437_02728, NCTC10437_03893, NCTC10437_04670, betB_3, NCTC10437_04917.

The pathway described above: Chloroalkane and chloroalkene degradation - Mycolicibacterium aurum
KEGG pathway mauu00625
Class: Metabolism > Xenobiotics biodegradation and metabolism
